A KEGG organism pathway
Organism: Volvox carteri f. nagariensis (Eukaryotes > Plants > Green algae > Chlorophyceae)
The steps and any description are KEGG's general ones. This genome's genes are matched to them by orthology.

Interactions and regulation (reference wiring, genes placed by orthology)
VOLCADRAFT_94577 [MMAB] activates Cob(II)alamin by binding.
Cob(II)alamin binds VOLCADRAFT_90862 [MMADHC].
Cob(II)alamin activates VOLCADRAFT_90862 [MMADHC] by binding.
VOLCADRAFT_90862 [MMADHC] changes state to Cob(II)alamin.

Genes
VOLCADRAFT_67279: hypothetical protein [K14617]
VOLCADRAFT_90862: hypothetical protein [K26006]
VOLCADRAFT_94577: hypothetical protein [K00798; EC 2.5.1.17]

Name of this pathway: Cobalamin transport and metabolism - Volvox carteri f. nagariensis
KEGG pathway vcn04980
Class: Organismal Systems > Digestive system
